Tricarboxylic acid cycle in Evtepia gabavorous

Class: Carbohydrate metabolism. Proteins placed by automatic annotation (unreviewed entries).

Sub-pathway: (S)-malate from fumarate
Step 1 of 1: fumarate hydratase (EC 4.2.1.2). Genes: fumC (DV520_10840, A0A3E2B192)
  (S)-malate = fumarate + H2O [RHEA:12460]

Not placed at a step:
Other members. Genes: DV520_11395 (A0A3E2B0Z8), DV520_02595 (A0A3E2B672)
